L-threonine biosynthesis in Komagataeibacter diospyri

Class: Amino-acid biosynthesis. Proteins placed by automatic annotation (unreviewed entries).

Sub-pathway: L-threonine from L-aspartate
Step 1 of 5: aspartate kinase (EC 2.7.2.4). Genes: lysC (MSKU9_0894, A0A4P5NN02)
  L-aspartate + ATP = 4-phospho-L-aspartate + ADP [RHEA:23776]
Step 2 of 5: aspartate-semialdehyde dehydrogenase (EC 1.2.1.11). Genes: asd (MSKU9_2439, A0A4P5NRH2)
  L-aspartate 4-semialdehyde + phosphate + NADP(+) = 4-phospho-L-aspartate + NADPH + H(+) [RHEA:24284]
Step 4 of 5: homoserine kinase (EC 2.7.1.39). Genes: thrB (MSKU9_1357, A0A4P5NZD0)
  L-homoserine + ATP = O-phospho-L-homoserine + ADP + H(+) [RHEA:13985]
Step 5 of 5: threonine synthase (EC 4.2.3.1). Genes: thrC (MSKU9_2992, A0A4P5NY44)
  O-phospho-L-homoserine + H2O = L-threonine + phosphate [RHEA:10840]

Not placed at a step:
Other members. Genes: hom (MSKU9_1771, A0A4P5P5P5)
